Aminoacyl-tRNA biosynthesis - Xiphophorus maculatus (southern platyfish)
KEGG pathway xma00970
Organism: Xiphophorus maculatus (southern platyfish) (Eukaryotes > Animals > Fishes > other Teleostei)
Genes are placed on KEGG's reference pathway by orthology. The organism may not use every step.
Class: Genetic Information Processing > Translation

Reactions
- L-Tyrosine => L-Tyrosyl-tRNA(Tyr). ATP + L-Tyrosine + tRNA(Tyr) <=> AMP + Diphosphate + L-Tyrosyl-tRNA(Tyr) (R02918, EC 6.1.1.1). Catalysed by tyrosyl-tRNA synthetase: yars1 (102235174), yars2 (102236287).
- L-Alanine => L-Alanyl-tRNA. ATP + L-Alanine + tRNA(Ala) <=> AMP + Diphosphate + L-Alanyl-tRNA (R03038, EC 6.1.1.7). Catalysed by alanyl-tRNA synthetase: aars1 (102231660), aars2 (102233626).
- L-Arginine => L-Arginyl-tRNA(Arg). ATP + L-Arginine + tRNA(Arg) <=> AMP + Diphosphate + L-Arginyl-tRNA(Arg) (R03646, EC 6.1.1.19). Catalysed by arginyl-tRNA synthetase: rars1 (102221204), rars2 (102225717).
- L-Asparagine => L-Asparaginyl-tRNA(Asn). ATP + L-Asparagine + tRNA(Asn) <=> AMP + Diphosphate + L-Asparaginyl-tRNA(Asn) (R03648, EC 6.1.1.22). Catalysed by asparaginyl-tRNA synthetase: nars2 (102228668), nars1 (102229120).
- L-Asparaginyl-tRNA(Asn) => L-Aspartyl-tRNA(Asn). L-Asparaginyl-tRNA(Asn) + L-Glutamate + Orthophosphate + ADP <=> L-Aspartyl-tRNA(Asn) + L-Glutamine + ATP + H2O (R04212, EC 6.3.5.6). Catalysed by aspartyl-tRNA(Asn)/glutamyl-tRNA(Gln) amidotransferase subunit A: qrsl1 (102234258); aspartyl-tRNA(Asn)/glutamyl-tRNA(Gln) amidotransferase subunit B: gatb (102216427); aspartyl-tRNA(Asn)/glutamyl-tRNA(Gln) amidotransferase subunit C: gatc (102226110).
- L-Cysteine => L-Cysteinyl-tRNA(Cys). ATP + L-Cysteine + tRNA(Cys) <=> AMP + Diphosphate + L-Cysteinyl-tRNA(Cys) (R03650, EC 6.1.1.16). Catalysed by cysteinyl-tRNA synthetase: cars1 (102225908), cars2 (102236519).
- L-Glutamine => Glutaminyl-tRNA. ATP + L-Glutamine + tRNA(Gln) <=> AMP + Diphosphate + Glutaminyl-tRNA (R03652, EC 6.1.1.18). Catalysed by glutaminyl-tRNA synthetase: qars1 (102222692).
- Glutaminyl-tRNA => L-Glutamyl-tRNA(Gln). Glutaminyl-tRNA + L-Glutamate + Orthophosphate + ADP <=> L-Glutamyl-tRNA(Gln) + L-Glutamine + ATP + H2O (R03905, EC 6.3.5.7). Catalysed by aspartyl-tRNA(Asn)/glutamyl-tRNA(Gln) amidotransferase subunit A: qrsl1; aspartyl-tRNA(Asn)/glutamyl-tRNA(Gln) amidotransferase subunit B: gatb; aspartyl-tRNA(Asn)/glutamyl-tRNA(Gln) amidotransferase subunit C: gatc.
- Glycine => Glycyl-tRNA(Gly). ATP + Glycine + tRNA(Gly) <=> AMP + Diphosphate + Glycyl-tRNA(Gly) (R03654, EC 6.1.1.14). Catalysed by glycyl-tRNA synthetase: gars1 (102235547).
- L-Histidine => L-Histidyl-tRNA(His). ATP + L-Histidine + tRNA(His) <=> AMP + Diphosphate + L-Histidyl-tRNA(His) (R03655, EC 6.1.1.21). Catalysed by histidyl-tRNA synthetase: hars (102237970).
- L-Isoleucine => L-Isoleucyl-tRNA(Ile). ATP + L-Isoleucine + tRNA(Ile) <=> AMP + Diphosphate + L-Isoleucyl-tRNA(Ile) (R03656, EC 6.1.1.5). Catalysed by isoleucyl-tRNA synthetase: iars1 (102231490), iars2 (102234001).
- L-Leucine => L-Leucyl-tRNA. ATP + L-Leucine + tRNA(Leu) <=> AMP + Diphosphate + L-Leucyl-tRNA (R03657, EC 6.1.1.4). Catalysed by leucyl-tRNA synthetase: lars1 (102220012), lars2 (102238289).
- L-Lysine => L-Lysyl-tRNA. ATP + L-Lysine + tRNA(Lys) <=> AMP + Diphosphate + L-Lysyl-tRNA (R03658, EC 6.1.1.6). Catalysed by lysyl-tRNA synthetase, class II: kars1 (102224192).
- L-Methionine => L-Methionyl-tRNA. ATP + L-Methionine + tRNA(Met) <=> AMP + Diphosphate + L-Methionyl-tRNA (R03659, EC 6.1.1.10). Catalysed by methionyl-tRNA synthetase: mars2 (102230054), mars1 (102238192).
- L-Methionyl-tRNA + 10-Formyltetrahydrofolate <=> Tetrahydrofolate + N-Formylmethionyl-tRNA (R03940, EC 2.1.2.9). Catalysed by methionyl-tRNA formyltransferase: mtfmt (102234279).
- L-Phenylalanine => L-Phenylalanyl-tRNA(Phe). ATP + L-Phenylalanine + tRNA(Phe) <=> AMP + Diphosphate + L-Phenylalanyl-tRNA(Phe) (R03660, EC 6.1.1.20). Catalysed by phenylalanyl-tRNA synthetase alpha chain: farsa (102221569), fars2 (102231037); phenylalanyl-tRNA synthetase beta chain: farsb (102221660).
- L-Proline => L-Prolyl-tRNA(Pro). ATP + L-Proline + tRNA(Pro) <=> AMP + Diphosphate + L-Prolyl-tRNA(Pro) (R03661, EC 6.1.1.15). Catalysed by prolyl-tRNA synthetase: pars2 (102233763); bifunctional glutamyl/prolyl-tRNA synthetase: eprs1 (102238304).
- L-Serine => L-Seryl-tRNA(Ser). ATP + L-Serine + tRNA(Ser) <=> AMP + Diphosphate + L-Seryl-tRNA(Ser) (R03662, EC 6.1.1.11). Catalysed by seryl-tRNA synthetase: sars1 (102225853), sars2 (102226247).
- L-Threonine => L-Threonyl-tRNA(Thr). ATP + L-Threonine + tRNA(Thr) <=> AMP + Diphosphate + L-Threonyl-tRNA(Thr) (R03663, EC 6.1.1.3). Catalysed by threonyl-tRNA synthetase: tars3 (102224806), tars1 (102229229), tars2 (102235250).
- L-Tryptophan => L-Tryptophanyl-tRNA(Trp). ATP + L-Tryptophan + tRNA(Trp) <=> AMP + Diphosphate + L-Tryptophanyl-tRNA(Trp) (R03664, EC 6.1.1.2). Catalysed by tryptophanyl-tRNA synthetase: wars1 (102226909), wars2 (102232993).
- L-Valine => L-Valyl-tRNA(Val). ATP + L-Valine + tRNA(Val) <=> AMP + Diphosphate + L-Valyl-tRNA(Val) (R03665, EC 6.1.1.9). Catalysed by valyl-tRNA synthetase: vars2 (102224614), vars1 (102231836).
- L-Aspartate => L-Aspartyl-tRNA(Asp). tRNA(Asp) + L-Aspartate + ATP <=> L-Aspartyl-tRNA(Asp) + Diphosphate + AMP (R05577, EC 6.1.1.12). Catalysed by aspartyl-tRNA synthetase: dars2 (102230359); aspartyl-tRNA synthetase: dars1 (102216780).
- L-Glutamate => L-Glutamyl-tRNA(Glu). tRNA(Glu) + L-Glutamate + ATP <=> L-Glutamyl-tRNA(Glu) + Diphosphate + AMP (R05578, EC 6.1.1.17). Catalysed by glutamyl-tRNA synthetase: ears2 (102230494); bifunctional glutamyl/prolyl-tRNA synthetase: eprs1.
- L-Serine => L-Seryl-tRNA(Sec). ATP + L-Serine + tRNA(Sec) <=> AMP + Diphosphate + L-Seryl-tRNA(Sec) (R08218, EC 6.1.1.11). Catalysed by seryl-tRNA synthetase: sars1, sars2.
- L-Seryl-tRNA(Sec) => O-Phosphoseryl-tRNA(Sec). L-Seryl-tRNA(Sec) + ATP <=> O-Phosphoseryl-tRNA(Sec) + ADP (R08223, EC 2.7.1.164). Catalysed by O-phosphoseryl-tRNA(Sec) kinase: pstk (102231130).
- O-Phosphoseryl-tRNA(Sec) => L-Selenocysteinyl-tRNA(Sec). O-Phosphoseryl-tRNA(Sec) + Selenophosphoric acid + H2O <=> L-Selenocysteinyl-tRNA(Sec) + 2 Orthophosphate (R08224, EC 2.9.1.2). Catalysed by O-phospho-L-seryl-tRNASec:L-selenocysteinyl-tRNA synthase: sepsecs (102216650).

Other genes on the map
- KEG86_t12 (64987958): tRNA-Ser [K14233]
- KEG86_t14 (64987959): tRNA-Lys [K14229]
- KEG86_t15 (64987960): tRNA-Gly [K14225]
- KEG86_t21 (64987961): tRNA-Thr [K14234]
- KEG86_t04 (64987962): tRNA-Ile [K14227]
- KEG86_t07 (64987963): tRNA-Trp [K14235]
- KEG86_t16 (64987964): tRNA-Arg [K14219]
- KEG86_t17 (64987965): tRNA-His [K14226]
- KEG86_t20 (64987966): tRNA-Glu [K14224]
- KEG86_t02 (64987968): tRNA-Val [K14237]
- KEG86_t05 (64987971): tRNA-Gln [K14223]
- KEG86_t06 (64987972): tRNA-Met [K14230]
- KEG86_t08 (64987973): tRNA-Ala [K14218]
- KEG86_t09 (64987974): tRNA-Asn [K14220]
- KEG86_t10 (64987975): tRNA-Cys [K14222]
- KEG86_t11 (64987976): tRNA-Tyr [K14236]
- KEG86_t13 (64987977): tRNA-Asp [K14221]
- KEG86_t18 (64987978): tRNA-Ser [K14233]
- KEG86_t19 (64987979): tRNA-Leu [K14228]
- KEG86_t22 (64987980): tRNA-Pro [K14232]
- KEG86_t01 (64987981): tRNA-Phe [K14231]

Compounds on the reference map, across all species
L-Glutamate; Glycine; L-Alanine; L-Lysine; L-Aspartate; L-Arginine; L-Glutamine; L-Serine; L-Methionine; L-Tryptophan; L-Phenylalanine; L-Tyrosine; L-Cysteine; Tetrahydrofolate; L-Leucine; L-Histidine; L-Proline; L-Asparagine; L-Valine; L-Threonine; 10-Formyltetrahydrofolate; L-Isoleucine; L-Alanyl-tRNA; O-Phospho-L-serine; L-Lysyl-tRNA; L-Leucyl-tRNA; L-Arginyl-tRNA(Arg); Glutaminyl-tRNA; Glycyl-tRNA(Gly); L-Methionyl-tRNA; L-Seryl-tRNA(Ser); L-Valyl-tRNA(Val); L-Prolyl-tRNA(Pro); L-Tyrosyl-tRNA(Tyr); L-Aspartyl-tRNA(Asp); L-Glutamyl-tRNA(Glu); L-Histidyl-tRNA(His); L-Threonyl-tRNA(Thr); L-Cysteinyl-tRNA(Cys); L-Isoleucyl-tRNA(Ile); N-Formylmethionyl-tRNA; L-Asparaginyl-tRNA(Asn); L-Phenylalanyl-tRNA(Phe); L-Tryptophanyl-tRNA(Trp); L-Glutamyl-tRNA(Gln); L-Aspartyl-tRNA(Asn); L-Seryl-tRNA(Sec); L-Selenocysteinyl-tRNA(Sec); L-Pyrrolysine; O-Phosphoseryl-tRNA(Sec); O-Phosphoseryl-tRNA(Cys); L-Pyrrolysyl-tRNA(Pyl)

Related pathways
- Alanine, aspartate and glutamate metabolism; Glycine, serine and threonine metabolism; Cysteine and methionine metabolism; Valine, leucine and isoleucine biosynthesis; Arginine and proline metabolism; Histidine metabolism; Tryptophan metabolism; Phenylalanine, tyrosine and tryptophan biosynthesis
